Cell cycle organisation > mitosis and meiosis > sister chromatid separation > spindle assembly checkpoint machinery
Sorghum bicolor, MapMan bin assignment (PLAZA 5.0)

Identifier: 13.3.4.5
Parent bin: Cell cycle organisation > mitosis and meiosis > sister chromatid separation
Child terms with annotated genes: Cell cycle organisation > mitosis and meiosis > sister chromatid separation > spindle assembly checkpoint machinery > mitotic checkpoint kinase (BUB1) (1); Cell cycle organisation > mitosis and meiosis > sister chromatid separation > spindle assembly checkpoint machinery > checkpoint protein (BUB3) (2); Cell cycle organisation > mitosis and meiosis > sister chromatid separation > spindle assembly checkpoint machinery > checkpoint protein (MAD1) (1); Cell cycle organisation > mitosis and meiosis > sister chromatid separation > spindle assembly checkpoint machinery > checkpoint protein (MAD2) (1); Cell cycle organisation > mitosis and meiosis > sister chromatid separation > spindle assembly checkpoint machinery > checkpoint protein (MAD3/BUBR1) (3); Cell cycle organisation > mitosis and meiosis > sister chromatid separation > spindle assembly checkpoint machinery > mitotic checkpoint kinase (MPS1) (1); Cell cycle organisation > mitosis and meiosis > sister chromatid separation > spindle assembly checkpoint machinery > checkpoint protein (TANMEI) (1); Cell cycle organisation > mitosis and meiosis > sister chromatid separation > spindle assembly checkpoint machinery > checkpoint protein (RAD17) (1)

Cell cycle organisation > mitosis and meiosis > sister chromatid separation > spindle assembly checkpoint machinery > mitotic checkpoint kinase (BUB1) (1):
- LOC8077487 (mitotic checkpoint serine/threonine-protein kinase BUB1)

Cell cycle organisation > mitosis and meiosis > sister chromatid separation > spindle assembly checkpoint machinery > checkpoint protein (BUB3) (2):
- LOC8070716 (mitotic checkpoint protein BUB3.1)
- LOC8086211 (mitotic checkpoint protein BUB3.3)

Cell cycle organisation > mitosis and meiosis > sister chromatid separation > spindle assembly checkpoint machinery > checkpoint protein (MAD1) (1):
- LOC8063123 (mitotic spindle checkpoint protein MAD1)

Cell cycle organisation > mitosis and meiosis > sister chromatid separation > spindle assembly checkpoint machinery > checkpoint protein (MAD2) (1):
LOC8073686

Cell cycle organisation > mitosis and meiosis > sister chromatid separation > spindle assembly checkpoint machinery > checkpoint protein (MAD3/BUBR1) (3):
- LOC8069257 (probable inactive serine/threonine-protein kinase bub1)
- LOC8071443 (probable inactive serine/threonine-protein kinase bub1)
- LOC8071620 (mitotic spindle checkpoint protein BUBR1)

Cell cycle organisation > mitosis and meiosis > sister chromatid separation > spindle assembly checkpoint machinery > mitotic checkpoint kinase (MPS1) (1):
LOC8063407

Cell cycle organisation > mitosis and meiosis > sister chromatid separation > spindle assembly checkpoint machinery > checkpoint protein (TANMEI) (1):
LOC8068387

Cell cycle organisation > mitosis and meiosis > sister chromatid separation > spindle assembly checkpoint machinery > checkpoint protein (RAD17) (1):
LOC8054300
